Organism: Urocolius indicus. Proteins placed by automatic annotation (unreviewed entries).

Sub-pathway: acetoacetyl-CoA from succinyl-CoA
Step 1 of 1: 3-oxoacid CoA-transferase (EC 2.8.3.5). Genes: Oxct1 (UROIND_R11355, A0A852K883)
  a 3-oxo acid + succinyl-CoA = a 3-oxoacyl-CoA + succinate [RHEA:24564]
  acetoacetate + succinyl-CoA = acetoacetyl-CoA + succinate [RHEA:25480]

Pathway: succinyl-CoA degradation (ketone metabolism) in Urocolius indicus.
